Assembly of pre-replication complex

Organism: Brachypodium distachyon
Source: Plant Reactome R-BDI-9640882

Inferred computationally, by protein orthology, from the curated rice pathway; names of forms and residue numbers follow that pathway's proteins.

Part of: G1/S transition

Steps (the source gives no order; links and order are inferred where one step's product is used by another):

(1) Binding of ORC at replication origin
Inputs: ATP + ORC1-6 + origin of replication
Outputs: Origin of replication:ORC1-6
Location: nucleoplasm
Where:
  ORC1-6 = complex of LOC100821084, LOC100829429, LOC100845634, LOC100842039, LOC100835362, LOC100834168
  Origin of replication:ORC1-6 = complex of ORC1-6, origin of replication
Leads to: step 2

(2) Recruitment of Cdc6 and CDT1
Inputs: CDT1 + LOC100834179 + Origin of replication:ORC1-6
Outputs: ORC:origin:CDT1:Cdc6
Location: nucleoplasm
Where:
  CDT1 = any of LOC100834979, LOC100827903
  ORC:origin:CDT1:Cdc6 = complex of CDT1, LOC100834179, Origin of replication:ORC1-6
Leads to: step 3

(3) Loading of MCM2-7
Inputs: MCM2-7 + ATP + ORC:origin:CDT1:Cdc6
Outputs: ADP + Pre-RC + CDT1
Location: nucleoplasm
Where:
  MCM2-7 = complex of LOC100824624, LOC100823461, LOC100821405, LOC100831346, LOC100835714, LOC100834667
  Pre-RC = complex of 2 MCM2-7, ORC1-6, LOC100834179
Leads to: step 2
Leads on, in another pathway, to: Displacement of CDC6 from pre-replication complex (in Activation of pre-replication complex); MCM2-7 mediated fork unwinding (in DNA replication Initiation)

Participating genes (15): LOC100821084, LOC100821405, LOC100823461, LOC100824624, LOC100827903, LOC100829429, LOC100831346, LOC100834168, LOC100834179, LOC100834667, LOC100834979, LOC100835362, LOC100835714, LOC100842039, LOC100845634